A KEGG organism pathway
Organism: Sorghum bicolor (sorghum) (Eukaryotes > Plants > Monocots > Grass family)
Genes are placed on KEGG's reference pathway by orthology. The organism may not use every step.

[Reaction sequence 1]
1. L-Tyrosine => N-Hydroxy-L-tyrosine. L-Tyrosine + Oxygen + [Reduced NADPH---hemoprotein reductase] <=> N-Hydroxy-L-tyrosine + [Oxidized NADPH---hemoprotein reductase] + H2O (R00730, EC 1.14.14.36). Catalysed by tyrosine N-monooxygenase: 8061413, 8061994.
2. N-Hydroxy-L-tyrosine => N,N-Dihydroxy-L-tyrosine. N-Hydroxy-L-tyrosine + Oxygen + [Reduced NADPH---hemoprotein reductase] <=> N,N-Dihydroxy-L-tyrosine + [Oxidized NADPH---hemoprotein reductase] + H2O (R04460, EC 1.14.14.36). Catalysed by tyrosine N-monooxygenase: 8061413, 8061994.
3. N,N-Dihydroxy-L-tyrosine => (E)-4-Hydroxyphenylacetaldoxime. N,N-Dihydroxy-L-tyrosine <=> (E)-4-Hydroxyphenylacetaldehyde oxime + CO2 + H2O (R07190, EC 1.14.14.36). Catalysed by tyrosine N-monooxygenase: 8061413, 8061994.
4. (E)-4-Hydroxyphenylacetaldoxime => (S)-4-Hydroxymandelonitrile. (E)-4-Hydroxyphenylacetaldehyde oxime + [Reduced NADPH---hemoprotein reductase] + Oxygen <=> (S)-4-Hydroxymandelonitrile + [Oxidized NADPH---hemoprotein reductase] + 2 H2O (R05728, EC 1.14.14.37). Catalysed by 4-hydroxyphenylacetaldehyde oxime monooxygenase: 8060872, 8060873, 8062630, 8079645, 8080170.
5. (S)-4-Hydroxymandelonitrile => Dhurrin. UDP-glucose + (S)-4-Hydroxymandelonitrile <=> UDP + Dhurrin (R04296, EC 2.4.1.85). Catalysed by cyanohydrin beta-glucosyltransferase: 8060874.

[Further reactions]
- (S)-4-Hydroxymandelonitrile => Hydrogen cyanide. (S)-4-Hydroxymandelonitrile <=> Hydrogen cyanide + 4-Hydroxybenzaldehyde (R02676, EC 4.1.2.11). Catalysed by hydroxymandelonitrile lyase: 110435085, 110435343, 8066733.
- Formamide => Ammonia. Formamide + H2O <=> Formate + Ammonia (R00524, EC 3.5.1.49). Catalysed by formamidase: 8072114, 8079246.
- Hydrogen cyanide + L-Cysteine => 3-Cyano-L-alanine. L-Cysteine + Hydrogen cyanide <=> Hydrogen sulfide + 3-Cyano-L-alanine (R03524, EC 4.4.1.9). Catalysed by L-3-cyanoalanine synthase/ cysteine synthase: 8066013.
- 3-Cyano-L-alanine => L-Aspartate. 3-Cyano-L-alanine + 2 H2O <=> L-Aspartate + Ammonia (R00486, EC 3.5.5.4). Catalysed by beta-cyano-L-alanine hydratase/nitrilase: 110434689, 8056027, 8074792, 8074793.
- L-Asparagine => L-Aspartate. L-Asparagine + H2O <=> L-Aspartate + Ammonia (R00485, EC 3.5.1.1). Catalysed by L-asparaginase / beta-aspartyl-peptidase: 8062982, 8079595.
- 3-Cyano-L-alanine => L-Asparagine. L-Asparagine <=> 3-Cyano-L-alanine + H2O (R01267, EC 3.5.5.4, 4.2.1.65). Catalysed by beta-cyano-L-alanine hydratase/nitrilase: 110434689, 8056027, 8074792, 8074793.
- 3-Cyano-L-alanine => gamma-Glutamyl-beta-cyanoalanine. 3-Cyano-L-alanine + L-Glutamate <=> gamma-Glutamyl-beta-cyanoalanine + H2O (R03970, EC 2.3.2.2). Catalysed by gamma-glutamyltranspeptidase / glutathione hydrolase / leukotriene-C4 hydrolase: 8057464, 8060795.
- 3-Aminopropiononitrile => gamma-Glutamyl-beta-aminopropiononitrile. 3-Aminopropiononitrile + L-Glutamate <=> gamma-Glutamyl-beta-aminopropiononitrile + H2O (R03971, EC 2.3.2.2). Catalysed by gamma-glutamyltranspeptidase / glutathione hydrolase / leukotriene-C4 hydrolase: 8057464, 8060795.
- Dhurrin => (S)-4-Hydroxymandelonitrile. Dhurrin + H2O <=> (S)-4-Hydroxymandelonitrile + beta-D-Glucose (R10035, EC 3.2.1.21). Catalysed by beta-glucosidase: 110430537, 110432520, 8054201, 8055877, 8057232, 8058170, 8058701, 8058703, 8062700, 8067457, 8072863, 8073570, 8076731, 8078677, 8082425, 8083305; beta-glucosidase: 110430318, 110431790, 110437359, 8057509, 8069922, 8069923, 8072136, 8085936; beta-glucosidase: 110432056, 110433494, 8062935, 8062936, 8064478, 8064479, 8064482, 8064483, 8064485, 8064486, 8064487, 8064488, 8065109, 8073124, 8075927, 8075928.
- Glycine <=> L-Serine. 5,10-Methylenetetrahydrofolate + Glycine + H2O <=> Tetrahydrofolate + L-Serine (R00945, EC 2.1.2.1). Catalysed by glycine hydroxymethyltransferase: 110437606, 8063116, 8069699, 8075758.
- Mandelonitrile => Hydrogen cyanide. Mandelonitrile <=> Hydrogen cyanide + Benzaldehyde (R01767, EC 4.1.2.10). Catalysed by (R)-mandelonitrile lyase: 8069366.
- Prunasin => Mandelonitrile. Prunasin + H2O <=> Mandelonitrile + D-Glucose (R02558, EC 3.2.1.21). Catalysed by beta-glucosidase: 110430537, 110432520, 8054201, 8055877, 8057232, 8058170, 8058701, 8058703, 8062700, 8067457, 8072863, 8073570, 8076731, 8078677, 8082425, 8083305; beta-glucosidase: 110430318, 110431790, 110437359, 8057509, 8069922, 8069923, 8072136, 8085936; beta-glucosidase: 110432056, 110433494, 8062935, 8062936, 8064478, 8064479, 8064482, 8064483, 8064485, 8064486, 8064487, 8064488, 8065109, 8073124, 8075927, 8075928.
- Amygdalin => Prunasin. Prunasin + D-Glucose <=> Amygdalin + H2O (R02985, EC 3.2.1.21). Catalysed by beta-glucosidase: 110430537, 110432520, 8054201, 8055877, 8057232, 8058170, 8058701, 8058703, 8062700, 8067457, 8072863, 8073570, 8076731, 8078677, 8082425, 8083305; beta-glucosidase: 110430318, 110431790, 110437359, 8057509, 8069922, 8069923, 8072136, 8085936; beta-glucosidase: 110432056, 110433494, 8062935, 8062936, 8064478, 8064479, 8064482, 8064483, 8064485, 8064486, 8064487, 8064488, 8065109, 8073124, 8075927, 8075928.
- Lotaustralin => (2R)-2-Hydroxy-2-methylbutanenitrile. Lotaustralin + H2O <=> (2R)-2-Hydroxy-2-methylbutanenitrile + beta-D-Glucose (R10039, EC 3.2.1.21). Catalysed by beta-glucosidase: 110430537, 110432520, 8054201, 8055877, 8057232, 8058170, 8058701, 8058703, 8062700, 8067457, 8072863, 8073570, 8076731, 8078677, 8082425, 8083305; beta-glucosidase: 110430318, 110431790, 110437359, 8057509, 8069922, 8069923, 8072136, 8085936; beta-glucosidase: 110432056, 110433494, 8062935, 8062936, 8064478, 8064479, 8064482, 8064483, 8064485, 8064486, 8064487, 8064488, 8065109, 8073124, 8075927, 8075928.
- Linamarin => Acetone cyanohydrin. Linamarin + H2O <=> Acetone cyanohydrin + beta-D-Glucose (R10040, EC 3.2.1.21). Catalysed by beta-glucosidase: 110430537, 110432520, 8054201, 8055877, 8057232, 8058170, 8058701, 8058703, 8062700, 8067457, 8072863, 8073570, 8076731, 8078677, 8082425, 8083305; beta-glucosidase: 110430318, 110431790, 110437359, 8057509, 8069922, 8069923, 8072136, 8085936; beta-glucosidase: 110432056, 110433494, 8062935, 8062936, 8064478, 8064479, 8064482, 8064483, 8064485, 8064486, 8064487, 8064488, 8065109, 8073124, 8075927, 8075928.

The pathway described above: Cyanoamino acid metabolism - Sorghum bicolor (sorghum)
KEGG pathway sbi00460
Class: Metabolism > Metabolism of other amino acids

[Modules complete in this genome]
- Cyanogenic glycoside biosynthesis, tyrosine => dhurrin (M00369)
